Chorismate biosynthesis in Paenibacillus elgii

Class: Metabolic intermediate biosynthesis. Proteins placed by automatic annotation (unreviewed entries).

Sub-pathway: chorismate from D-erythrose 4-phosphate and phosphoenolpyruvate
Step 2 of 7: 3-dehydroquinate synthase (EC 4.2.3.4). Genes: aroB (AV654_21930, A0A165QYB2)
  7-phospho-2-dehydro-3-deoxy-D-arabino-heptonate = 3-dehydroquinate + phosphate [RHEA:21968]
Step 3 of 7: 3-dehydroquinate dehydratase (EC 4.2.1.10). Genes: aroQ (AV654_11125, A0A163Z362)
  3-dehydroquinate = 3-dehydroshikimate + H2O [RHEA:21096]
Step 4 of 7: shikimate dehydrogenase (NADP(+)) (EC 1.1.1.25). Genes: aroE (AV654_26245, A0A163VZM5)
  shikimate + NADP(+) = 3-dehydroshikimate + NADPH + H(+) [RHEA:17737]
Step 5 of 7: shikimate kinase (EC 2.7.1.71). Genes: aroK (AV654_06670, A0A164AN07)
  shikimate + ATP = 3-phosphoshikimate + ADP + H(+) [RHEA:13121]
Step 6 of 7: 3-phosphoshikimate 1-carboxyvinyltransferase (EC 2.5.1.19). Genes: aroA (AV654_06690, A0A161UCB8)
  3-phosphoshikimate + phosphoenolpyruvate = 5-O-(1-carboxyvinyl)-3-phosphoshikimate + phosphate [RHEA:21256]
Step 7 of 7: chorismate synthase (EC 4.2.3.5). Genes: aroC (AV654_21925, A0A163X387)
  5-O-(1-carboxyvinyl)-3-phosphoshikimate = chorismate + phosphate [RHEA:21020]
